EMBL GEMs Silicibacter lacuscaerulensis ITI 1157: Glutamate metabolism
Organism: Silicibacter lacuscaerulensis ITI 1157
4 reactions and 7 genes.
The model file names no subsystems; reactions are grouped by the subsystem or pathway that their identifiers have in BiGG, VMH, KEGG or MetaCyc, so a group may be only a fragment of its pathway.

1. Glutamine synthetase (GLNS), EC 6.3.1.2
   ATP + L-Glutamate + Ammonium => ADP + L-Glutamine + H+ + Phosphate  (cytosol)
   Genes: WP_005982147.1 or WP_005982151.1 or WP_005982400.1

2. Glutamate synthase (NADPH) (GLUSy), EC 1.4.1.13
   2-Oxoglutarate + L-Glutamine + H+ + Nicotinamide adenine dinucleotide phosphate - reduced => 2 L-Glutamate + Nicotinamide adenine dinucleotide phosphate  (cytosol)
   Genes: WP_005979706.1 and WP_005979710.1

3. Glutamate Decarboxylase (GLUDC), EC 4.1.1.15
   L-Glutamate + H+ => 4-Aminobutanoate + CO2  (cytosol)
   Genes: WP_005981430.1

4. Glutamate dehydrogenase  NAD (GLUDxi), EC 1.4.1.4
   L-Glutamate + H2O + Nicotinamide adenine dinucleotide => 2-Oxoglutarate + H+ + Nicotinamide adenine dinucleotide - reduced + Ammonium  (cytosol)
   Genes: WP_005983910.1